Ankrd27
Organism: Rattus norvegicus (translated from human by orthology)
Evidence: text mining, prediction, high-throughput screens or automatic expansion of pathway diagrams; not curated as such by hand
Identifier: A0A0G2K7U7

Text-mined or predicted regulation:
- Transcription factors without a cited paper, each regulates transcription of Ankrd27: A0A8I5ZMQ8 [ARACNe-GTEx, PAZAR, DoRothEA confidence D]; Esr1, Ets1, Foxa1, Gata3, Hnf4a, Mitf, Tfap2c [PAZAR, DoRothEA confidence D]; Hinfp, Irf3, Mbd2, Usf2 [ReMap, DoRothEA confidence D]